MapMan bin: Nucleotide metabolism > purines > catabolism > guanosine deaminase (GSDA)
Species: Citrus clementina
Database: MapMan bin assignment (PLAZA 5.0)
Identifier: 6.1.5.2
Parent bin: Nucleotide metabolism > purines > catabolism

Genes assigned to this bin (2):
- LOC18031423 (guanine deaminase)
- LOC18041848 (guanine deaminase)
